# Galactose metabolism - Terriglobus roseus
KEGG pathway trs00052
Organism: Terriglobus roseus (Prokaryotes > Bacteria > Acidobacteriota > Terriglobus)
Projected from a reference pathway through KEGG orthologs, so not all of it need apply to this organism.
Class: Metabolism > Carbohydrate metabolism

[Galactose degradation, Leloir pathway, galactose => alpha-D-glucose-1P (module M00632, complete in this genome)]
Step 1: D-Galactose <=> alpha-D-Galactose (R10619, EC 5.1.3.3). Catalysed by aldose 1-epimerase: Terro_1776, Terro_2099, Terro_2463.
Step 2: alpha-D-Galactose => alpha-D-Galactose 1-phosphate. ATP + alpha-D-Galactose <=> ADP + alpha-D-Galactose 1-phosphate (R01092, EC 2.7.1.6). Catalysed by galactokinase: Terro_4304.
Step 3: alpha-D-Galactose 1-phosphate + UDP-glucose <=> UDP-alpha-D-galactose + D-Glucose 1-phosphate. UDP-glucose + alpha-D-Galactose 1-phosphate <=> D-Glucose 1-phosphate + UDP-alpha-D-galactose (R00955, EC 2.7.7.12). Catalysed by UDPglucose--hexose-1-phosphate uridylyltransferase: Terro_4305.
Step 4: UDP-alpha-D-galactose <=> UDP-glucose. UDP-glucose <=> UDP-alpha-D-galactose (R00291, EC 5.1.3.2). Catalysed by UDP-glucose 4-epimerase: Terro_3468.

[Further reactions]
- D-Tagatose 1,6-bisphosphate <=> Glycerone phosphate + D-Glyceraldehyde 3-phosphate (R01069, EC 4.1.2.40). Catalysed by tagatose 1,6-diphosphate aldolase: Terro_2721.
- D-Galactose <=> D-Tagatose (R13545, EC 5.3.1.4). Catalysed by L-arabinose isomerase: Terro_1773, Terro_2940.
- Lactose => alpha-D-Glucose + D-Galactose. Lactose + H2O <=> alpha-D-Glucose + D-Galactose (R01678, EC 3.2.1.23). Catalysed by beta-galactosidase: Terro_0385, Terro_1224.
- alpha-D-Glucose <=> alpha-D-Glucose 6-phosphate. ATP + alpha-D-Glucose <=> ADP + alpha-D-Glucose 6-phosphate (R01786, EC 2.7.1.2). Catalysed by glucokinase: Terro_0305, Terro_1000.
- Galactan => D-Galactose. Galactan + H2O <=> D-Galactose + Galactan (R01105, EC 3.2.1.23). Catalysed by beta-galactosidase: Terro_0385, Terro_1224.
- alpha-D-Galactosyl-(1->3)-1D-myo-inositol <=> D-Galactose + myo-Inositol. alpha-D-Galactosyl-(1->3)-1D-myo-inositol + H2O <=> myo-Inositol + D-Galactose (R01194, EC 3.2.1.22). Catalysed by alpha-galactosidase: Terro_2888, Terro_4303.
- Raffinose => Sucrose. Raffinose + H2O <=> D-Galactose + Sucrose (R01103, EC 3.2.1.22). Catalysed by alpha-galactosidase: Terro_2888, Terro_4303.
- Sucrose => D-Glucose + D-Fructose. Sucrose + H2O <=> D-Fructose + D-Glucose (R00801, EC 3.2.1.10, 3.2.1.20, 3.2.1.26). Catalysed by oligo-1,6-glucosidase: Terro_0505; alpha-glucosidase: Terro_1225; beta-fructofuranosidase: Terro_2236, Terro_2600.
- Raffinose => Melibiose. Raffinose + H2O <=> Melibiose + D-Fructose (R02410, EC 3.2.1.26). Catalysed by beta-fructofuranosidase: Terro_2236, Terro_2600.
- Melibiose => D-Galactose + D-Glucose. Melibiose + H2O <=> D-Galactose + D-Glucose (R01101, EC 3.2.1.22). Catalysed by alpha-galactosidase: Terro_2888, Terro_4303.
- Stachyose => D-Galactose + Raffinose. Stachyose + H2O <=> Raffinose + D-Galactose (R03634, EC 3.2.1.22). Catalysed by alpha-galactosidase: Terro_2888, Terro_4303.
- Stachyose => D-Gal alpha 1->6D-Gal alpha 1->6D-Glucose. Stachyose + H2O <=> D-Gal alpha 1->6D-Gal alpha 1->6D-Glucose + D-Fructose (R03635, EC 3.2.1.26). Catalysed by beta-fructofuranosidase: Terro_2236, Terro_2600.
- D-Gal alpha 1->6D-Gal alpha 1->6D-Glucose => Melibiose + D-Galactose. D-Gal alpha 1->6D-Gal alpha 1->6D-Glucose + H2O <=> D-Galactose + Melibiose (R05549, EC 3.2.1.22). Catalysed by alpha-galactosidase: Terro_2888, Terro_4303.
- D-Glucose 1-phosphate <=> UDP-glucose. UTP + D-Glucose 1-phosphate <=> Diphosphate + UDP-glucose (R00289, EC 2.7.7.9). Catalysed by UTP--glucose-1-phosphate uridylyltransferase: Terro_3932.
- D-Glucose 1-phosphate <=> alpha-D-Glucose 6-phosphate (R00959, EC 5.4.2.2). Catalysed by phosphoglucomutase: Terro_0712.
- 3-beta-D-Galactosyl-sn-glycerol <=> Glycerol + D-Galactose. 3-beta-D-Galactosyl-sn-glycerol + H2O <=> D-Galactose + Glycerol (R01104, EC 3.2.1.22). Catalysed by alpha-galactosidase: Terro_2888, Terro_4303.
- Epimelibiose <=> D-Mannose + D-Galactose. Epimelibiose + H2O <=> D-Mannose + D-Galactose (R01329, EC 3.2.1.22). Catalysed by alpha-galactosidase: Terro_2888, Terro_4303.
- Melibiitol <=> D-Sorbitol + D-Galactose. Melibiitol + H2O <=> D-Sorbitol + D-Galactose (R02926, EC 3.2.1.22). Catalysed by alpha-galactosidase: Terro_2888, Terro_4303.

[Modules complete in this genome]
- Galactose degradation, Leloir pathway, galactose => alpha-D-glucose-1P (M00632)
- UDP-Gal biosynthesis, Gal => UDP-Gal (M00554)
